A KEGG organism pathway
Organism: Limnobaculum parvum (Prokaryotes > Bacteria > Enterobacteria > Limnobaculum)
Projected from a reference pathway through KEGG orthologs, so not all of it need apply to this organism.

## Interactions and regulation (reference wiring, genes placed by orthology)
Key: -> activation, -| inhibition, => induced expression, =| repressed expression, --- binding, -+- dissociation, ..> indirect effect, -/- lost interaction, ... state change.
HYN51_14470 [ptsI] -> HYN51_14475 [ptsH] (phosphorylation)
HYN51_14475 [ptsH] -> the complex of HYN51_14465 [crr] + HYN51_15810 [ptsG]; HYN51_03360 [nagE]; HYN51_14465 [crr]; the complex of HYN51_09955 [ascF] + HYN51_14465 [crr]; HYN51_06635 [mtlA]; the complex of HYN51_02420 [gatB] + HYN51_02415 [gatC] + HYN51_02405 [gatA]; the complex of HYN51_12480 [ulaA] + HYN51_12490 [ulaC] + HYN51_12485 [ulaB] (phosphorylation)
The complex of HYN51_14465 [crr] + HYN51_15810 [ptsG] is linked to D-Glucose 6-phosphate (relation type not given)
HYN51_03360 [nagE] is linked to N-Acetyl-D-glucosamine 6-phosphate (relation type not given)
HYN51_14465 [crr] is linked to Maltose 6'-phosphate/D-Glucose 6-phosphate (relation type not given)
The complex of HYN51_09955 [ascF] + HYN51_14465 [crr] is linked to Arbutin 6-phosphate/Salicin 6-phosphate/6-Phospho-beta-D-glucosyl-(1,4)-D-glucose (relation type not given)
HYN51_14465 [crr] is linked to N-Acetylmuramic acid 6-phosphate (relation type not given)
HYN51_14465 [crr] is linked to alpha,alpha'-Trehalose 6-phosphate (relation type not given)
The complex of HYN51_02420 [gatB] + HYN51_02415 [gatC] + HYN51_02405 [gatA] is linked to Galactitol 1-phosphate (relation type not given)
HYN51_06635 [mtlA] is linked to D-Mannitol 1-phosphate (relation type not given)
The complex of HYN51_12480 [ulaA] + HYN51_12490 [ulaC] + HYN51_12485 [ulaB] is linked to L-Ascorbate 6-phosphate (relation type not given)
HYN51_14470 [ptsI] -> HYN51_11935 [fruB]/HYN51_14475 [ptsH] (phosphorylation)
HYN51_11935 [fruB]/HYN51_14475 [ptsH] -> HYN51_11925 [fruA] (phosphorylation)
D-Glucose is linked to the complex of HYN51_14465 [crr] + HYN51_15810 [ptsG] (relation type not given)
HYN51_15720 [fruK]/HYN51_11930 [fruK] is linked to beta-D-Fructose 1,6-bisphosphate (relation type not given)
N-Acetyl-D-glucosamine is linked to HYN51_03360 [nagE] (relation type not given)
Maltose/D-Glucose is linked to HYN51_14465 [crr] (relation type not given)
Arbutin/Salicin/Cellobiose is linked to the complex of HYN51_09955 [ascF] + HYN51_14465 [crr] (relation type not given)
Nitrogen is linked to HYN51_07515 [ptsN] (relation type not given)
alpha,alpha-Trehalose is linked to HYN51_14465 [crr] (relation type not given)
N-Acetylmuramate is linked to HYN51_14465 [crr] (relation type not given)
Galactitol is linked to the complex of HYN51_02420 [gatB] + HYN51_02415 [gatC] + HYN51_02405 [gatA] (relation type not given)
Mannitol is linked to HYN51_06635 [mtlA] (relation type not given)
Ascorbate is linked to the complex of HYN51_12480 [ulaA] + HYN51_12490 [ulaC] + HYN51_12485 [ulaB] (relation type not given)

## Genes
HYN51_14470: phosphoenolpyruvate-protein phosphotransferase PtsI [K08483; EC 2.7.3.9]
HYN51_14475: HPr family phosphocarrier protein [K02784]
HYN51_14465: PTS glucose transporter subunit IIA [K02777; EC 2.7.1.-]
HYN51_15810: PTS glucose transporter subunit IIBC [K02779; EC 2.7.1.199]
HYN51_03360: PTS N-acetyl glucosamine transporter subunit IIABC [K02804; EC 2.7.1.193]
HYN51_09955: PTS cellobiose/arbutin/salicin transporter subunit IIBC [K02753; EC 2.7.1.-]
HYN51_06635: PTS mannitol transporter subunit IICBA [K02800; EC 2.7.1.197]
HYN51_02405: PTS sugar transporter subunit IIA [K02773; EC 2.7.1.200]
HYN51_02420: PTS sugar transporter subunit IIB [K02774; EC 2.7.1.200]
HYN51_02415: permease [K02775]
HYN51_12490: PTS ascorbate transporter subunit IIA [K02821; EC 2.7.1.194]
HYN51_12485: PTS ascorbate transporter subunit IIB [K02822; EC 2.7.1.194]
HYN51_12480: PTS ascorbate transporter subunit IIC [K03475]
HYN51_11935: HPr family phosphocarrier protein [K11183; EC 2.7.1.202]
HYN51_11925: PTS fructose transporter subunit IIBC [K02770; EC 2.7.1.202]
HYN51_15720: 1-phosphofructokinase [K00882; EC 2.7.1.56]
HYN51_11930: 1-phosphofructokinase [K00882; EC 2.7.1.56]
HYN51_07515: PTS IIA-like nitrogen regulatory protein PtsN [K02806; EC 2.7.1.-]

This pathway is Phosphotransferase system (PTS) - Limnobaculum parvum.
KEGG pathway lpv02060
Class: Environmental Information Processing > Membrane transport

The phosphoenolpyruvate (PEP)-dependent phosphotransferase system (PTS) is a major mechanism used by bacteria for uptake of carbohydrates, particularly hexoses, hexitols, and disaccharides, where the source of energy is from PEP. The PTS consists of two general components, enzyme I (EI) and histidine phosphocarrier protein (HPr), and of membrane-bound sugar specific permeases (enzymes II). Each enzyme II (EII) complex consists of one or two hydrophobic integral membrane domains (domains C and D) and two hydrophilic domains (domains A and B). EII complexes may exist as distinct proteins or as a single multidomain protein. The PTS catalyzes the uptake of carbohydrates and their conversion into their respective phosphoesters during transport. There are four successive phosphoryl transfers in the PTS. Initial autophosphorylation of EI, using PEP as a substrate, is followed by transfer of the phosphoryl group from EI to HPr. EIIA catalyzes the self-phosphoryl transfer from HPr after which the phosphoryl group is transferred to histidine or cysteine residues of EIIB. The sugar is transported through the membrane-bound EIIC and is phosphorylated by the appropriate sugar-specific EIIB.
